Glutamatergic synapse - Antechinus flavipes (yellow-footed antechinus)
KEGG pathway afz04724
Organism: Antechinus flavipes (yellow-footed antechinus) (Eukaryotes > Animals > Mammals > other Metatheria)
Derived from the reference map by orthology, which does not show that the pathway is active here.
Class: Organismal Systems > Nervous system

## Interactions and regulation (reference wiring, genes placed by orthology)
* Key: -> activation, -| inhibition, => induced expression, =| repressed expression, --- binding, -+- dissociation, ..> indirect effect, -/- lost interaction, ... state change.
* GRM7 -> GNAI1 group (GNAI1, GNAI2, GNAI3, GNAO1, GNB1, GNB2, GNB3, GNB4, GNB5, GNG3, GNG4, GNG5, GNG7, GNG8, GNG10, GNG14, GNG12, GNG13, GNGT1, GNGT2, 127549287 [GNG11])
* GNAI1 group -> KCNJ3
* GNAI1 group -| ADCY1 group (ADCY1, ADCY2, ADCY3, ADCY4, ADCY5, ADCY6, ADCY7, ADCY8, ADCY9); CACNA1A
* ADCY1 group -> 3',5'-Cyclic AMP
* 3',5'-Cyclic AMP -> PRKACA group (PRKACA, PRKACB, 127543087 [PKA], 127548938 [PKA])
* KCNJ3 -| CACNA1A
* LZTS3 --- SHANK3/SHANK1
* PPP3CA group (PPP3CA, PPP3CC, PPP3CB, PPP3R1) -> GRM1/GRM5
* GRM1/GRM5 -> GRIN1 group (GRIN1, GRIN2A, GRIN2C, GRIN2D, GRIN3A, GRIN3B, 127538667 [GRIN2B]); TRPC1; 127541331 [GNAQ]; GNAS
* GRM1/GRM5 --- NCDN
* GRIN1 group --- DLG4
* DLG4 --- DLGAP1
* DLGAP1 --- SHANK3/SHANK1
* GNAS -> ADCY1 group
* ADCY1 group -> L-Glutamine
* L-Glutamine -> PRKACA group
* 127541331 [GNAQ] -> PLCB3 group (PLCB3, PLCB4, PLCB1, PLCB2)
* PLCB3 group -> D-myo-Inositol 1,4,5-trisphosphate; Diacylglycerol
* Diacylglycerol -> PRKCA/PRKCB/PRKCG
* PRKCA/PRKCB/PRKCG -> PLA2G4B group (PLA2G4B, PLA2G4D, PLA2G4E, PLA2G4F, PLA2G4C, PLA2G4A); PLD1/PLD2; MAPK1/MAPK3
* D-myo-Inositol 1,4,5-trisphosphate -> ITPR1/ITPR2/ITPR3
* L-Glutamate -> GRM5; GRM3; GRM4/GRM8; GRM2/GRM3; GRIK1 group (GRIK1, GRIK2, GRIK3, GRIK5); GRIA1 group (GRIA1, GRIA2, GRIA3, GRIA4); GRIN1 group; GRM1/GRM5; GRM4/GRM6; GRM7/GRM8
* GRM2/GRM3 -> GNAI1 group; GRK2/GRK3
* GRM4/GRM8 -> GNAI1 group
* GRM2/GRM3 -> GNAI2 group (GNAI1, GNAI2, GNAI3, GNAO1)
* GNAI2 group -| ADCY1 group
* GRM7/GRM8 -> GNAI2 group
* GRM4/GRM6 -> GNAI2 group
* Calcium cation -> PRKCA/PRKCB/PRKCG

## Genes
* GRK2 (127541284): beta-adrenergic receptor kinase 1 [K00910; EC 2.7.11.15]
* GRK3 (127545614): beta-adrenergic receptor kinase 2 [K00910; EC 2.7.11.15]
* PLD1 (127552875): phospholipase D1 [K01115; EC 3.1.4.4]
* PLD2 (127560933): phospholipase D2 [K01115; EC 3.1.4.4]
* GLS (127554460): glutaminase kidney isoform, mitochondrial isoform X1 [K01425; EC 3.5.1.2]
* GLS2 (127564576): glutaminase liver isoform, mitochondrial isoform X1 [K01425; EC 3.5.1.2]
* GLUL (127562827): glutamine synthetase isoform X1 [K01915; EC 6.3.1.2]
* PRKCA (127560569): protein kinase C alpha type [K02677; EC 2.7.11.13]
* CACNA1A (127544819): voltage-dependent P/Q-type calcium channel subunit alpha-1A isoform X1 [K04344]
* 127543087: cAMP-dependent protein kinase catalytic subunit alpha [K04345; EC 2.7.11.11]
* PRKACA (127544835): cAMP-dependent protein kinase catalytic subunit alpha [K04345; EC 2.7.11.11]
* 127548938: cAMP-dependent protein kinase catalytic subunit alpha-like [K04345; EC 2.7.11.11]
* PRKACB (127563015): cAMP-dependent protein kinase catalytic subunit beta isoform X1 [K04345; EC 2.7.11.11]
* GNG14 (127544789): guanine nucleotide-binding protein G(I)/G(S)/G(O) subunit gamma-12 [K04347]
* GNG12 (127563175): guanine nucleotide-binding protein G(I)/G(S)/G(O) subunit gamma-12 [K04347]
* PPP3CA (127540919): protein phosphatase 3 catalytic subunit alpha isoform X1 [K04348; EC 3.1.3.16]
* PPP3CC (127548327): serine/threonine-protein phosphatase 2B catalytic subunit gamma isoform isoform X1 [K04348; EC 3.1.3.16]
* PPP3CB (127551919): serine/threonine-protein phosphatase 2B catalytic subunit beta isoform isoform X1 [K04348; EC 3.1.3.16]
* MAPK1 (127545795): mitogen-activated protein kinase 1 isoform X1 [K04371; EC 2.7.11.24]
* MAPK3 (127556083): mitogen-activated protein kinase 3 [K04371; EC 2.7.11.24]
* GNAO1 (127550729): guanine nucleotide-binding protein G(o) subunit alpha [K04534]
* GNB1 (127555995): guanine nucleotide-binding protein G(I)/G(S)/G(T) subunit beta-1 [K04536]
* GNB2 (127560972): guanine nucleotide-binding protein G(I)/G(S)/G(T) subunit beta-2 [K04537]
* GNB4 (127552896): guanine nucleotide-binding protein subunit beta-4 [K04538]
* GNB5 (127551163): guanine nucleotide-binding protein subunit beta-5 [K04539]
* GNG3 (127539955): guanine nucleotide-binding protein G(I)/G(S)/G(O) subunit gamma-3 [K04540]
* GNG4 (127559635): guanine nucleotide-binding protein G(I)/G(S)/G(O) subunit gamma-4 [K04541]
* GNG5 (127563022): guanine nucleotide-binding protein G(I)/G(S)/G(O) subunit gamma-5 [K04542]
* GNG7 (127545135): guanine nucleotide-binding protein G(I)/G(S)/G(O) subunit gamma-7 [K04543]
* GNG8 (127556271): guanine nucleotide-binding protein G(I)/G(S)/G(O) subunit gamma-8 [K04544]
* GNG10 (127537835): guanine nucleotide-binding protein G(I)/G(S)/G(O) subunit gamma-10 [K04545]
* 127549287: guanine nucleotide-binding protein G(I)/G(S)/G(O) subunit gamma-11 [K04546]
* GNG13 (127543277): guanine nucleotide-binding protein G(I)/G(S)/G(O) subunit gamma-13 [K04547]
* GNGT1 (127546557): guanine nucleotide-binding protein G(T) subunit gamma-T1 [K04548]
* GNGT2 (127560296): guanine nucleotide-binding protein G(I)/G(S)/G(O) subunit gamma-T2 [K04549]
* GRM1 (127562301): metabotropic glutamate receptor 1 isoform X1 [K04603]
* GRM5 (127555165): metabotropic glutamate receptor 5 [K04604]
* GRM2 (127554227): metabotropic glutamate receptor 2 [K04605]
* GRM3 (127564071): metabotropic glutamate receptor 3 [K04606]
* GRM4 (127561152): metabotropic glutamate receptor 4 [K04607]
* GRM6 (127543175): metabotropic glutamate receptor 6 [K04608]
* GRM7 (127551527): metabotropic glutamate receptor 7 [K04609]
* GRM8 (127538825): metabotropic glutamate receptor 8 [K04610]
* GNAI1 (127538251): guanine nucleotide-binding protein G(i) subunit alpha [K04630]
* GNAI2 (127554531): guanine nucleotide-binding protein G(i) subunit alpha [K04630]
* GNAI3 (127559382): guanine nucleotide-binding protein G(i) subunit alpha [K04630]
* GNAS (127548965): guanine nucleotide-binding protein G(s) subunit alpha [K04632]
* 127541331: guanine nucleotide-binding protein G(q) subunit alpha [K04634]
* CACNA1C (127564847): voltage-dependent L-type calcium channel subunit alpha-1C [K04850]
* CACNA1D (127550201): voltage-dependent L-type calcium channel subunit alpha-1D [K04851]
* ITPR1 (127551451): inositol 1,4,5-trisphosphate receptor type 1 isoform X1 [K04958]
* ITPR2 (127539174): inositol 1,4,5-trisphosphate receptor type 2 [K04959]
* ITPR3 (127561144): inositol 1,4,5-trisphosphate receptor type 3 isoform X1 [K04960]
* TRPC1 (127552989): transient receptor potential cation channel subfamily C member 1 [K04964]
* KCNJ3 (127554650): G protein-activated inward rectifier potassium channel 1 isoform X1 [K04997]
* GRIA1 (127550117): glutamate receptor 1 [K05197]
* GRIA2 (127541782): glutamate receptor 2 [K05198]
* GRIA3 (127542801): glutamate receptor 3 [K05199]
* GRIA4 (127554941): glutamate receptor 4 [K05200]
* GRIK1 (127553784): glutamate receptor, ionotropic kainate 1 [K05201]
* GRIK2 (127562036): glutamate receptor, ionotropic kainate 2 [K05202]
* GRIK3 (127555430): glutamate receptor, ionotropic kainate 3 [K05203]
* GRIK5 (127556392): glutamate receptor, ionotropic kainate 5 [K05205]
* GRIN1 (127549073): glutamate receptor ionotropic, NMDA 1 [K05208]
* GRIN2A (127539347): glutamate receptor ionotropic, NMDA 2A [K05209]
* 127538667: glutamate receptor ionotropic, NMDA 2B [K05210]
* GRIN2C (127560499): glutamate receptor ionotropic, NMDA 2C [K05211]
* GRIN2D (127556524): glutamate receptor ionotropic, NMDA 2D [K05212]
* GRIN3A (127554736): glutamate receptor ionotropic, NMDA 3A [K05213]
* GRIN3B (127545093): glutamate receptor ionotropic, NMDA 3B [K05214]
* SLC1A1 (127555519): solute carrier family 1 (neuronal/epithelial high affinity glutamate transporter), member 1 [K05612]
* SLC1A2 (127541775): solute carrier family 1 (glial high affinity glutamate transporter), member 2 [K05613]
* SLC1A3 (127556672): solute carrier family 1 (glial high affinity glutamate transporter), member 3 [K05614]
* SLC1A6 (127545012): solute carrier family 1 (high affinity glutamate/aspartate transporter), member 6 [K05617]
* SLC1A7 (127563307): solute carrier family 1 (glutamate transporter), member 7 [K05618]
* PLCB3 (127539641): 1-phosphatidylinositol 4,5-bisphosphate phosphodiesterase beta-3 isoform X1 [K05858; EC 3.1.4.11]
* PLCB4 (127548499): 1-phosphatidylinositol 4,5-bisphosphate phosphodiesterase beta-4 isoform X1 [K05858; EC 3.1.4.11]
* PLCB1 (127548500): 1-phosphatidylinositol 4,5-bisphosphate phosphodiesterase beta-1 isoform X1 [K05858; EC 3.1.4.11]
* PLCB2 (127549225): 1-phosphatidylinositol 4,5-bisphosphate phosphodiesterase beta-2 isoform X1 [K05858; EC 3.1.4.11]
* PPP3R1 (127548157): calcineurin subunit B type 1 isoform X1 [K06268]
* GNB3 (127539236): guanine nucleotide-binding protein G(I)/G(S)/G(T) subunit beta-3 [K07825]
* ADCY1 (127544134): adenylate cyclase 1 [K08041; EC 4.6.1.1]
* ADCY2 (127543614): adenylate cyclase 2 [K08042; EC 4.6.1.1]
* ADCY3 (127548786): adenylate cyclase 3 [K08043; EC 4.6.1.1]
* ADCY4 (127551100): adenylate cyclase 4 [K08044; EC 4.6.1.1]
* ADCY5 (127554148): adenylate cyclase 5 [K08045; EC 4.6.1.1]
* ADCY6 (127564773): adenylate cyclase 6 [K08046; EC 4.6.1.1]
* ADCY7 (127550695): adenylate cyclase 7 [K08047; EC 4.6.1.1]
* ADCY8 (127544457): adenylate cyclase 8 [K08048; EC 4.6.1.1]
* ADCY9 (127542142): adenylate cyclase 9 [K08049; EC 4.6.1.1]
* DLG4 (127560913): disks large homolog 4 isoform X1 [K11828]
* SLC17A6 (127540313): vesicular glutamate transporter 2 [K12302]
* SLC38A3 (127554556): sodium-coupled neutral amino acid transporter 3 [K13576]
* SLC38A2 (127539382): sodium-coupled neutral amino acid symporter 2 [K14207]
* 127564916: sodium-coupled neutral amino acid symporter 1-like [K14990]
* DLGAP1 (127543993): discs, large-associated protein 1 [K15008]
* SHANK3 (127538774): SH3 and multiple ankyrin repeat domains protein 3 isoform X1 [K15009]
* SHANK1 (127556832): SH3 and multiple ankyrin repeat domains protein 1 isoform X1 [K15009]
* PLA2G4B (127546633): cytosolic phospholipase A2 [K16342; EC 3.1.1.4]
* PLA2G4D (127546635): cytosolic phospholipase A2 [K16342; EC 3.1.1.4]
* PLA2G4E (127549274): cytosolic phospholipase A2 [K16342; EC 3.1.1.4]
* PLA2G4F (127549276): cytosolic phospholipase A2 [K16342; EC 3.1.1.4]
* PLA2G4C (127556606): cytosolic phospholipase A2 [K16342; EC 3.1.1.4]
* PLA2G4A (127562791): cytosolic phospholipase A2 [K16342; EC 3.1.1.4]
* PRKCB (127541963): protein kinase C beta type isoform X1 [K19662; EC 2.7.11.13]
* PRKCG (127556522): protein kinase C gamma type [K19663; EC 2.7.11.13]
* LZTS3 (127541204): leucine zipper putative tumor suppressor 3 [K26472]
* NCDN (127555402): neurochondrin [K27819]
